One subsystem of Gut microbiome atlas model msp_1056, a genome-scale metabolic model of unclassified Sutterella (metagenomic species pangenome msp_1056): 9 reactions.
The model file names no subsystems; reactions are grouped by the subsystem or pathway that their identifiers have in BiGG, VMH, KEGG or MetaCyc, so a group may be only a fragment of its pathway.

reaction | equation | compartment | EC | gene rule | PMID
rxn00735 | NADH + CO2 + 2-Oxobutyrate <=> NAD + D-erythro-3-Methylmalate | cytosol | 1.1.1.85 | - | -
rxn02751 | H2O + Citraconate <=> D-erythro-3-Methylmalate | cytosol | - | - | -
L-Valine:pyruvate aminotransferase | Pyruvate + L-Valine <=> L-Alanine + 3-Methyl-2-oxobutanoate | cytosol | 2.6.1.66 | - | -
3-Carboxy-3-hydroxy-4-methylpentanoate 3-methyl-2-oxobutanoate-lyase | H2O + Acetyl-CoA + 3-Methyl-2-oxobutanoate => CoA + H+ + 2-Isopropylmalate | cytosol | 2.3.3.13, 4.1.3.12 | - | -
2-Isopropylmalate hydro-lyase | 2-Isopropylmalate <=> H2O + 2-Isopropylmaleate | cytosol | 4.2.1.33 | - | -
3-Isopropylmalate hydro-lyase | 3-Isopropylmalate <=> H2O + 2-Isopropylmaleate | cytosol | 4.2.1.33 | - | -
(R)-2-Methylmalate hydro-lyase | D-Citramalate <=> H2O + Citraconate | cytosol | 4.2.1.35 | - | -
3-Isopropylmalate:NAD+ oxidoreductase | NAD + 3-Isopropylmalate <=> NADH + H+ + 2-isopropyl-3-oxosuccinate | cytosol | 1.1.1.85 | - | -
(R)-2,3-Dihydroxy-3-methylpentanoate hydro-lyase | 2,3-Dihydroxy-3-methylvalerate => H2O + 3MOP | cytosol | 4.2.1.9 | - | -

Subsystem: Valine, leucine and isoleucine biosynthesis